Organism: Mumia flava. Proteins placed by automatic annotation (unreviewed entries).

Member: diacylglycerol O-acyltransferase (EC 2.3.1.20). Genes: CLV56_2804 (A0A0B2BMQ0)
  an acyl-CoA + a 1,2-diacyl-sn-glycerol = a triacyl-sn-glycerol + CoA [RHEA:10868]

Pathway: triacylglycerol biosynthesis (glycerolipid metabolism) in Mumia flava.
